Target: Acp1
Organism: Rattus norvegicus (translated from human by orthology)
Identifier: A0A9K3Y7U9

Regulation collected from pathway and interaction resources:
1. Lck activates Acp1 [HPRD, HPRD-phos, PhosphoPoint, PhosphoSite, SIGNOR, iPTMnet, phosphoELM; PMID 17016520, 9038134, 15951569, 10671492, 10980198, 16890200]
2. Acp1 acts on Acp1 [DEPOD, HINT; PMID 16890200, 8576112, 17353931, 33914534]
3. Fyn activates Acp1 [HPRD, HPRD-phos, PhosphoPoint, PhosphoSite, SIGNOR, iPTMnet, phosphoELM; PMID 17016520, 9038134, 15951569]
4. Ephb1 (Ephrin type-B receptor 1) activates Acp1 [HPRD, PhosphoPoint, SignaLink3; PMID 9499402, 23331499]
5. Zap70 acts on Acp1 [HPRD, PhosphoPoint, SPIKE; PMID 11976341, 16189514]
6. A0A8I5ZQ88 acts on Acp1 [HPRD, PhosphoPoint, Wang; PMID 12167657]
7. Ephb2 acts on Acp1 [HPRD, PhosphoPoint; PMID 9499402]
8. Insr acts on Acp1 [HPRD, PhosphoPoint; PMID 1304913]
9. Kdr acts on Acp1 [HPRD, PhosphoPoint; PMID 10608891]
10. Myc (Myc proto-oncogene protein) activates Acp1 [SPIKE; PMID 17093053]
11. A0A0G2JSI8 regulates transcription of Acp1 [HTRIdb; PMID 20610535]
12. Binding partners, no direction known: Fnbp1l [HPRD, SPIKE; PMID 16169070]; Mrpl20 [HPRD, SPIKE; PMID 16169070]; Sfmbt1 [HPRD, SPIKE; PMID 16189514]